Organism: Brucella rhizosphaerae. Proteins placed by automatic annotation (unreviewed entries).

Member: cytochrome-c oxidase (EC 7.1.1.9). Genes: ctaD (CEV32_2562, A0A256F5J1), ccoN (CEV32_2437, A0A256F5J2)
  4 Fe(II)-[cytochrome c] + O2 + 8 H(+)(in) = 4 Fe(III)-[cytochrome c] + 2 H2O + 4 H(+)(out) [RHEA:11436]
Other members. Genes: ccoP (CEV32_2434, A0A256F564)

Pathway: oxidative phosphorylation (energy metabolism) in Brucella rhizosphaerae.
